Organism: Chlamydomonas reinhardtii
Source: MapMan bin assignment (MapMan 3, JGI v5.5)

Subgroup 1 (1):
CHLRE_19g751147v5

MapMan bin: signalling > MAP kinases;signalling > receptor kinases > proline extensin like;protein > postranslational modification > kinase;protein
Parent bin: signalling > MAP kinases;signalling > receptor kinases > proline extensin like;protein > postranslational modification
Child terms with annotated genes: signalling > MAP kinases;signalling > receptor kinases > proline extensin like;protein > postranslational modification > kinase;protein > postranslational modification (1)
